One subsystem of Gut microbiome atlas model msp_0239, a genome-scale metabolic model of Sutterellaceae bacterium 4NBBH2 (metagenomic species pangenome msp_0239): 8 reactions.
The model file names no subsystems; reactions are grouped by the subsystem or pathway that their identifiers have in BiGG, VMH, KEGG or MetaCyc, so a group may be only a fragment of its pathway.

- ATP + Ala-Ala + UDP-N-acetylmuramoyl-L-alanyl-D-glutamyl-L-lysine -> ADP + Phosphate + H+ + UDP-N-acetylmuramoyl-L-alanyl-D-glutamyl-L-lysyl-D-alanyl-D-alanine in the cytosol. UDP-N-acetylmuramoyl-L-alanyl-D-glutamyl-L-lysine:alanyl-D-alanine (EC 6.3.2.10), no gene assigned.
- ATP + Ala-Ala + UDP-N-acetylmuramoyl-L-alanyl-gamma-D-glutamyl-L-lysine -> ADP + Phosphate + H+ + UDPMurAc(oyl-L-Ala-D-gamma-Glu-L-Lys-D-Ala-D-Ala) in the cytosol. UDP-N-acetylmuramoyl-L-alanyl-D-glutamyl-L-lysine:alanyl-D-alanine (EC 6.3.2.10), no gene assigned.
- Undecaprenylphosphate + UDPMurAc(oyl-L-Ala-D-gamma-Glu-L-Lys-D-Ala-D-Ala) <-> UMP + MurAc(oyl-L-Ala-D-gamma-Glu-L-Lys-D-Ala-D-Ala)-diphospho- undecaprenol in the cytosol. UDPMurAc(oyl-L-Ala-D-gamma-Glu-L-Lys-D-Ala-D-Ala):undecaprenyl- (EC 2.7.8.13), no gene assigned.
- Undecaprenylphosphate + UDP-N-acetylmuramoyl-L-alanyl-D-glutamyl-6-carboxy-L-lysyl-D-alanyl- D-alanine <-> UMP + Undecaprenyl-diphospho-N-acetylmuramoyl-L-alanyl-D-glutamyl-meso-2-6-diaminopimeloyl-D-alanyl-D-alanine in the cytosol. UDPMurAc(oyl-L-Ala-D-gamma-Glu-L-Lys-D-Ala-D-Ala):undecaprenyl- (EC 2.7.8.13), no gene assigned.
- UDP-N-acetylglucosamine + Undecaprenyl-diphospho-N-acetylmuramoyl-L-alanyl-D-glutamyl-meso-2-6-diaminopimeloyl-D-alanyl-D-alanine <-> UDP + Undecaprenyl-diphospho-N-acetylmuramoyl--N-acetylglucosamine-L-ala-D-glu-meso-2-6-diaminopimeloyl-D-ala-D-ala in the cytosol. UDP-N-acetylglucosamine-N-acetylmuramyl-(pentapeptide)pyrophosphoryl-undecaprenol N-acetylglucosamine transferase (EC 2.4.1.227), no gene assigned.
- UDP-N-acetylglucosamine + MurAc(oyl-L-Ala-D-gamma-Glu-L-Lys-D-Ala-D-Ala)-diphospho- undecaprenol <-> UDP + Undecaprenyl-diphospho-N-acetylmuramoyl-(N-acetylglucosamine)-L-alanyl-gamma-D-glutamyl-L-lysyl-D-alanyl-D-alanine in the cytosol. UDP-N-acetylglucosamine-N-acetylmuramyl-(pentapeptide)pyrophosphoryl-undecaprenol N-acetylglucosamine transferase (EC 2.4.1.227), no gene assigned.
- ATP + NH3 + Undecaprenyl-diphospho-N-acetylmuramoyl-(N-acetylglucosamine)-L-alanyl-gamma-D-glutamyl-L-lysyl-D-alanyl-D-alanine -> ADP + Phosphate + H+ + Undecaprenyl-diphospho-N-acetylmuramoyl-(N-acetylglucosamine)-L-alanyl-D-isoglutaminyl-L-lysyl-D-alanyl-D-alanine in the cytosol. Undecaprenyl-diphospho-N-acetylmuramoyl-(N-acetylglucosamine)- (EC 6.3.1.2), no gene assigned.
- H2O + Bactoprenyl diphosphate -> Phosphate + H+ + Undecaprenylphosphate in the cytosol. Undecaprenyl-diphosphate phosphohydrolase (EC 3.6.1.27), no gene assigned.

Subsystem: Peptidoglycan biosynthesis